RNA processing > pre-mRNA splicing > U2-type-intron-specific major spliceosome > U2 small nuclear ribonucleoprotein particle (snRNP) > splicing factor 3B complex > component SF3B6
Citrus clementina, MapMan bin assignment (PLAZA 5.0)

Identifier: 16.2.1.2.4.6
Parent bin: RNA processing > pre-mRNA splicing > U2-type-intron-specific major spliceosome > U2 small nuclear ribonucleoprotein particle (snRNP) > splicing factor 3B complex

Genes assigned to this bin (1):
- LOC18050803 (splicing factor 3B subunit 6-like protein)
